Amino acid metabolism > glutamate group amino acid biosynthesis > histidine > histidinol dehydrogenase
Arabidopsis thaliana, MapMan bin assignment (MapMan store resource 532)

Identifier: 4.1.2.9
Parent bin: Amino acid metabolism > glutamate group amino acid biosynthesis > histidine

Genes assigned to this bin (1):
- HDH (histidinol dehydrogenase)
